A KEGG organism pathway
Organism: Francisella tularensis subsp. novicida U112 (Prokaryotes > Bacteria > other Gammaproteobacteria > Francisella)
The steps and any description are KEGG's general ones. This genome's genes are matched to them by orthology.

Reaction sequence 1
1. 5-Phospho-alpha-D-ribose 1-diphosphate + L-Glutamine => 5-Phosphoribosylamine. 5-Phosphoribosylamine + Diphosphate + L-Glutamate <=> L-Glutamine + 5-Phospho-alpha-D-ribose 1-diphosphate + H2O (R01072, EC 2.4.2.14). Catalysed by amidophosphoribosyltransferase: purF (AW25_288).
2. 5-Phosphoribosylamine => 5'-Phosphoribosylglycinamide. ATP + 5-Phosphoribosylamine + Glycine <=> ADP + Orthophosphate + 5'-Phosphoribosylglycinamide (R04144, EC 6.3.4.13). Catalysed by fusion protein PurCD: purD (AW25_1614).
3. 5'-Phosphoribosylglycinamide => 5'-Phosphoribosyl-N-formylglycinamide. 10-Formyltetrahydrofolate + 5'-Phosphoribosylglycinamide <=> Tetrahydrofolate + 5'-Phosphoribosyl-N-formylglycinamide (R04325, EC 2.1.2.2). Catalysed by phosphoribosylglycinamide formyltransferase 1: purN (AW25_1613). Alternatively: Formate + ATP + 5'-Phosphoribosylglycinamide <=> ADP + Orthophosphate + 5'-Phosphoribosyl-N-formylglycinamide (R06974, EC 6.3.1.21). Catalysed by phosphoribosylglycinamide formyltransferase 2: purT (AW25_241).
4. 5'-Phosphoribosyl-N-formylglycinamide => 2-(Formamido)-N1-(5'-phosphoribosyl)acetamidine. ATP + 5'-Phosphoribosyl-N-formylglycinamide + L-Glutamine + H2O <=> ADP + Orthophosphate + 2-(Formamido)-N1-(5'-phosphoribosyl)acetamidine + L-Glutamate (R04463, EC 6.3.5.3). Catalysed by phosphoribosylformylglycinamidine synthase: purL (AW25_289).
5. 2-(Formamido)-N1-(5'-phosphoribosyl)acetamidine => Aminoimidazole ribotide. ATP + 2-(Formamido)-N1-(5'-phosphoribosyl)acetamidine <=> ADP + Orthophosphate + Aminoimidazole ribotide (R04208, EC 6.3.3.1). Catalysed by phosphoribosylformylglycinamidine cyclo-ligase: purM (AW25_1615).
6. Aminoimidazole ribotide => 5-Carboxyamino-1-(5-phospho-D-ribosyl)imidazole. ATP + Aminoimidazole ribotide + HCO3- <=> ADP + Orthophosphate + 5-Carboxyamino-1-(5-phospho-D-ribosyl)imidazole (R07404, EC 6.3.4.18). Catalysed by 5-(carboxyamino)imidazole ribonucleotide synthase: purK (AW25_1610).
7. 5-Carboxyamino-1-(5-phospho-D-ribosyl)imidazole <=> 1-(5-Phospho-D-ribosyl)-5-amino-4-imidazolecarboxylate (R07405, EC 5.4.99.18). Catalysed by 5-(carboxyamino)imidazole ribonucleotide mutase: purE (AW25_1612).
8. 1-(5-Phospho-D-ribosyl)-5-amino-4-imidazolecarboxylate <=> 1-(5'-Phosphoribosyl)-5-amino-4-(N-succinocarboxamide)-imidazole. ATP + 1-(5-Phospho-D-ribosyl)-5-amino-4-imidazolecarboxylate + L-Aspartate <=> ADP + Orthophosphate + 1-(5'-Phosphoribosyl)-5-amino-4-(N-succinocarboxamide)-imidazole (R04591, EC 6.3.2.6). Catalysed by fusion protein PurCD: purD.
9. 1-(5'-Phosphoribosyl)-5-amino-4-(N-succinocarboxamide)-imidazole <=> 1-(5'-Phosphoribosyl)-5-amino-4-imidazolecarboxamide. 1-(5'-Phosphoribosyl)-5-amino-4-(N-succinocarboxamide)-imidazole <=> Fumarate + 1-(5'-Phosphoribosyl)-5-amino-4-imidazolecarboxamide (R04559, EC 4.3.2.2). Catalysed by adenylosuccinate lyase: purB (AW25_294).
10. 1-(5'-Phosphoribosyl)-5-amino-4-imidazolecarboxamide => 1-(5'-Phosphoribosyl)-5-formamido-4-imidazolecarboxamide. 10-Formyltetrahydrofolate + 1-(5'-Phosphoribosyl)-5-amino-4-imidazolecarboxamide <=> Tetrahydrofolate + 1-(5'-Phosphoribosyl)-5-formamido-4-imidazolecarboxamide (R04560, EC 2.1.2.3). Catalysed by phosphoribosylaminoimidazolecarboxamide formyltransferase / IMP cyclohydrolase: purH (AW25_23).
11. 1-(5'-Phosphoribosyl)-5-formamido-4-imidazolecarboxamide <=> IMP. IMP + H2O <=> 1-(5'-Phosphoribosyl)-5-formamido-4-imidazolecarboxamide (R01127, EC 3.5.4.10). Catalysed by phosphoribosylaminoimidazolecarboxamide formyltransferase / IMP cyclohydrolase: purH.

Reaction sequence 2
1. IMP => Xanthosine 5'-phosphate. IMP + NAD+ + H2O <=> Xanthosine 5'-phosphate + NADH + H+ (R01130, EC 1.1.1.205). Catalysed by IMP dehydrogenase: guaB (AW25_1364).
2. Xanthosine 5'-phosphate => GMP. ATP + Xanthosine 5'-phosphate + Ammonia <=> AMP + Diphosphate + GMP (R01230, EC 6.3.5.2). Catalysed by GMP synthase (glutamine-hydrolysing): guaA (AW25_1121). Alternatively: ATP + Xanthosine 5'-phosphate + L-Glutamine + H2O <=> AMP + Diphosphate + GMP + L-Glutamate (R01231, EC 6.3.5.2). Catalysed by GMP synthase (glutamine-hydrolysing): guaA.
3. GMP <=> GDP. ATP + GMP <=> ADP + GDP (R00332, EC 2.7.4.8). Catalysed by guanylate kinase: gmk (AW25_1333).
4. GDP <=> GTP. ATP + GDP <=> ADP + GTP (R00330, EC 2.7.4.6). Catalysed by nucleoside-diphosphate kinase: ndk (AW25_1772).

Reaction sequence 3
1. IMP => N6-(1,2-Dicarboxyethyl)-AMP. GTP + IMP + L-Aspartate <=> GDP + Orthophosphate + N6-(1,2-Dicarboxyethyl)-AMP (R01135, EC 6.3.4.4). Catalysed by adenylosuccinate synthase: purA (AW25_22).
2. N6-(1,2-Dicarboxyethyl)-AMP => AMP. N6-(1,2-Dicarboxyethyl)-AMP <=> Fumarate + AMP (R01083, EC 4.3.2.2). Catalysed by adenylosuccinate lyase: purB.
3. AMP <=> ADP. ATP + AMP <=> 2 ADP (R00127, EC 2.7.4.3). Catalysed by adenylate kinase: adk (AW25_866).
4. ADP <=> ATP. ATP + NDP <=> ADP + Nucleoside triphosphate (R00331, EC 2.7.4.6). Catalysed by nucleoside-diphosphate kinase: ndk.

Reaction sequence 4
1. ADP => dADP. dADP + Thioredoxin disulfide + H2O <=> Thioredoxin + ADP (R02017, EC 1.17.4.1). Catalysed by ribonucleoside-diphosphate reductase alpha chain: AW25_1031; ribonucleoside-diphosphate reductase beta chain: AW25_1028.
2. dADP <=> dATP. ATP + dADP <=> ADP + dATP (R01137, EC 2.7.4.6). Catalysed by nucleoside-diphosphate kinase: ndk.
3. New starting compound: GDP => dGDP. dGDP + Thioredoxin disulfide + H2O <=> GDP + Thioredoxin (R02019, EC 1.17.4.1). Catalysed by ribonucleoside-diphosphate reductase alpha chain: AW25_1031; ribonucleoside-diphosphate reductase beta chain: AW25_1028.
4. dGDP <=> dGTP. ATP + dGDP <=> ADP + dGTP (R01857, EC 2.7.4.6). Catalysed by nucleoside-diphosphate kinase: ndk.
5. New starting compound: CDP => dCDP. dCDP + Thioredoxin disulfide + H2O <=> Thioredoxin + CDP (R02024, EC 1.17.4.1). Catalysed by ribonucleoside-diphosphate reductase alpha chain: AW25_1031; ribonucleoside-diphosphate reductase beta chain: AW25_1028.
6. dCDP => dCTP. ATP + dCDP <=> ADP + dCTP (R02326, EC 2.7.4.6). Catalysed by nucleoside-diphosphate kinase: ndk.
7. New starting compound: UDP => dUDP. dUDP + Thioredoxin disulfide + H2O <=> Thioredoxin + UDP (R02018, EC 1.17.4.1). Catalysed by ribonucleoside-diphosphate reductase alpha chain: AW25_1031; ribonucleoside-diphosphate reductase beta chain: AW25_1028.
8. dUDP => dUTP. ATP + dUDP <=> ADP + dUTP (R02331, EC 2.7.4.6). Catalysed by nucleoside-diphosphate kinase: ndk.

Further reactions
- Adenosine => Inosine. Adenosine + H2O <=> Inosine + Ammonia (R01560, EC 3.5.4.4). Catalysed by adenosine deaminase: AW25_1328; purine-nucleoside/S-methyl-5'-thioadenosine phosphorylase / adenosine deaminase: AW25_933.
- Inosine <=> Hypoxanthine. Inosine + Orthophosphate <=> Hypoxanthine + alpha-D-Ribose 1-phosphate (R01863, EC 2.4.2.1). Catalysed by purine-nucleoside phosphorylase: deoD (AW25_1355); purine-nucleoside/S-methyl-5'-thioadenosine phosphorylase / adenosine deaminase: AW25_933.
- Guanosine <=> Guanine. Guanosine + Orthophosphate <=> Guanine + alpha-D-Ribose 1-phosphate (R02147, EC 2.4.2.1). Catalysed by purine-nucleoside phosphorylase: deoD; purine-nucleoside/S-methyl-5'-thioadenosine phosphorylase / adenosine deaminase: AW25_933.
- D-Ribose 5-phosphate => 5-Phospho-alpha-D-ribose 1-diphosphate. ATP + D-Ribose 5-phosphate <=> AMP + 5-Phospho-alpha-D-ribose 1-diphosphate (R01049, EC 2.7.6.1). Catalysed by ribose-phosphate pyrophosphokinase: prs (AW25_1001).
- 1-(5'-Phosphoribosyl)-5-amino-4-imidazolecarboxamide <=> 5-Amino-4-imidazolecarboxyamide. 1-(5'-Phosphoribosyl)-5-amino-4-imidazolecarboxamide + Diphosphate <=> 5-Amino-4-imidazolecarboxyamide + 5-Phospho-alpha-D-ribose 1-diphosphate (R04378, EC 2.4.2.7). Catalysed by adenine phosphoribosyltransferase: apt (AW25_356).
- Hypoxanthine => IMP. IMP + Diphosphate <=> Hypoxanthine + 5-Phospho-alpha-D-ribose 1-diphosphate (R01132, EC 2.4.2.8). Catalysed by hypoxanthine phosphoribosyltransferase: hpt (AW25_21).
- Adenine <=> Deoxyadenosine. Deoxyadenosine + Orthophosphate <=> Adenine + 2-Deoxy-D-ribose 1-phosphate (R02557, EC 2.4.2.1). Catalysed by purine-nucleoside phosphorylase: deoD.
- dAMP <=> dADP. ATP + dAMP <=> ADP + dADP (R01547, EC 2.7.4.3). Catalysed by adenylate kinase: adk.
- Deoxyadenosine => Deoxyinosine. Deoxyadenosine + H2O <=> Deoxyinosine + Ammonia (R02556, EC 3.5.4.4). Catalysed by adenosine deaminase: AW25_1328.
- Deoxyinosine <=> Hypoxanthine. Deoxyinosine + Orthophosphate <=> Hypoxanthine + 2-Deoxy-D-ribose 1-phosphate (R02748, EC 2.4.2.1). Catalysed by purine-nucleoside phosphorylase: deoD.
- AMP <=> Adenine. AMP + Diphosphate <=> Adenine + 5-Phospho-alpha-D-ribose 1-diphosphate (R00190, EC 2.4.2.7). Catalysed by adenine phosphoribosyltransferase: apt.
- Adenosine <=> Adenine. Adenosine + Orthophosphate <=> Adenine + alpha-D-Ribose 1-phosphate (R01561, EC 2.4.2.1). Catalysed by purine-nucleoside phosphorylase: deoD; purine-nucleoside/S-methyl-5'-thioadenosine phosphorylase / adenosine deaminase: AW25_933.
- Xanthine => Xanthosine 5'-phosphate. Xanthosine 5'-phosphate + Diphosphate <=> Xanthine + 5-Phospho-alpha-D-ribose 1-diphosphate (R02142, EC 2.4.2.8). Catalysed by hypoxanthine phosphoribosyltransferase: hpt.
- Xanthosine <=> Xanthine. Xanthosine + Orthophosphate <=> Xanthine + alpha-D-Ribose 1-phosphate (R02297, EC 2.4.2.1). Catalysed by purine-nucleoside phosphorylase: deoD.
- P1,P4-Bis(5'-adenosyl)tetraphosphate => ADP. P1,P4-Bis(5'-adenosyl)tetraphosphate + H2O <=> 2 ADP (R00125, EC 3.6.1.41). Catalysed by bis(5'-nucleosyl)-tetraphosphatase (symmetrical): apaH (AW25_1468).
- Guanine => GMP. GMP + Diphosphate <=> Guanine + 5-Phospho-alpha-D-ribose 1-diphosphate (R01229, EC 2.4.2.8). Catalysed by hypoxanthine phosphoribosyltransferase: hpt.
- dGTP => dGMP. dGTP + H2O <=> dGMP + Diphosphate (R01855, EC 3.6.1.-). Catalysed by XTP/dITP diphosphohydrolase: rdgB (AW25_533).
- dGMP <=> dGDP. ATP + dGMP <=> ADP + dGDP (R02090, EC 2.7.4.8). Catalysed by guanylate kinase: gmk.
- N6-Succino-2-amino-2'-deoxyadenylate => dZMP. N6-Succino-2-amino-2'-deoxyadenylate <=> dZMP + Fumarate (R12851, EC 4.3.2.2). Catalysed by adenylosuccinate lyase: purB.
- dZMP => dZDP. dZMP + ATP <=> dZDP + ADP (R12852, EC 2.7.4.8). Catalysed by guanylate kinase: gmk.
- dZDP => dZTP. dZDP + ATP <=> dZTP + ADP (R12853, EC 2.7.4.6). Catalysed by nucleoside-diphosphate kinase: ndk.
- Deoxyguanosine <=> Guanine. Deoxyguanosine + Orthophosphate <=> Guanine + 2-Deoxy-D-ribose 1-phosphate (R01969, EC 2.4.2.1). Catalysed by purine-nucleoside phosphorylase: deoD.
- dGTP => Deoxyguanosine. dGTP + H2O <=> Deoxyguanosine + Triphosphate (R01856, EC 3.1.5.1). Catalysed by dGTPase: dgt (AW25_1395).
- GTP => Guanosine 3'-diphosphate 5'-triphosphate. ATP + GTP <=> AMP + Guanosine 3'-diphosphate 5'-triphosphate (R00429, EC 2.7.6.5). Catalysed by GTP pyrophosphokinase: AW25_482; GTP diphosphokinase / guanosine-3',5'-bis(diphosphate) 3'-diphosphatase: AW25_809.
- Guanosine 3'-diphosphate 5'-triphosphate <=> Guanosine 3',5'-bis(diphosphate). Guanosine 3'-diphosphate 5'-triphosphate + H2O <=> Guanosine 3',5'-bis(diphosphate) + Orthophosphate (R03409, EC 3.6.1.11, 3.6.1.40). Catalysed by exopolyphosphatase / guanosine-5'-triphosphate,3'-diphosphate pyrophosphatase: AW25_588.
- Guanosine 3',5'-bis(diphosphate) <=> GDP. Guanosine 3',5'-bis(diphosphate) + H2O <=> GDP + Diphosphate (R00336, EC 3.1.7.2). Catalysed by GTP diphosphokinase / guanosine-3',5'-bis(diphosphate) 3'-diphosphatase: AW25_809.
- IDP <=> ITP. ATP + IDP <=> ADP + ITP (R00722, EC 2.7.4.6). Catalysed by nucleoside-diphosphate kinase: ndk.
- ITP => IMP. ITP + H2O <=> IMP + Diphosphate (R00720, EC 3.6.1.66). Catalysed by XTP/dITP diphosphohydrolase: rdgB.
- alpha-D-Ribose 1-phosphate <=> D-Ribose 5-phosphate (R01057, EC 5.4.2.2, 5.4.2.7). Catalysed by phosphoglucomutase: pgm (AW25_1515); phosphopentomutase: deoB (AW25_395).
- XTP => Xanthosine 5'-phosphate. XTP + H2O <=> Xanthosine 5'-phosphate + Diphosphate (R02720, EC 3.6.1.66). Catalysed by XTP/dITP diphosphohydrolase: rdgB.
- dIDP <=> dITP. ATP + dIDP <=> ADP + dITP (R03530, EC 2.7.4.6). Catalysed by nucleoside-diphosphate kinase: ndk.
- dITP => 2'-Deoxyinosine 5'-phosphate. dITP + H2O <=> 2'-Deoxyinosine 5'-phosphate + Diphosphate (R03531, EC 3.6.1.66). Catalysed by XTP/dITP diphosphohydrolase: rdgB.
- Sulfate => Adenylyl sulfate. ATP + Sulfate <=> Diphosphate + Adenylyl sulfate (R00529, EC 2.7.7.4). Catalysed by sulfate adenylyltransferase subunit 1: cysN (AW25_1090); sulfate adenylyltransferase subunit 2: cysD (AW25_1084).
- Adenylyl sulfate => 3'-Phosphoadenylyl sulfate. ATP + Adenylyl sulfate <=> ADP + 3'-Phosphoadenylyl sulfate (R00509, EC 2.7.1.25). Catalysed by adenylylsulfate kinase: cysC (AW25_1091).

The pathway described above: Purine metabolism - Francisella tularensis subsp. novicida U112
KEGG pathway ftx00230
Class: Metabolism > Nucleotide metabolism

Modules complete in this genome
- De novo purine biosynthesis, PRPP + glutamine => IMP (M00048)
- Adenine ribonucleotide biosynthesis, IMP => ADP,ATP (M00049)
- Guanine ribonucleotide biosynthesis, IMP => GDP,GTP (M00050)
- Deoxyribonucleotide biosynthesis, ADP/GDP/CDP/UDP => dATP/dGTP/dCTP/dUTP (M00053)
- PRPP biosynthesis, ribose-5P => PRPP (M00005)
